L-valine biosynthesis in Sinorhizobium terangae

Class: Amino-acid biosynthesis. Proteins placed by automatic annotation (unreviewed entries).

Sub-pathway: L-valine from pyruvate
Step 1 of 4: acetolactate synthase (EC 2.2.1.6). Genes: GHK62_00770 (A0A6N7L600), ilvN (GHK62_00775, A0A6N7L9B5)
  2 pyruvate + H(+) = (2S)-2-acetolactate + CO2 [RHEA:25249]
Step 2 of 4: ketol-acid reductoisomerase (NADP(+)) (EC 1.1.1.86); ketol-acid reductoisomerase [NAD(P)(+)] (EC 1.1.1.383). Genes: ilvC (GHK62_22985, A0A6N7LI88)
  (2R)-2,3-dihydroxy-3-methylbutanoate + NADP(+) = (2S)-2-acetolactate + NADPH + H(+) [RHEA:22068]
  (2R,3R)-2,3-dihydroxy-3-methylpentanoate + NADP(+) = (S)-2-ethyl-2-hydroxy-3-oxobutanoate + NADPH + H(+) [RHEA:13493]
Step 3 of 4: dihydroxy-acid dehydratase (EC 4.2.1.9). Genes: ilvD (GHK62_12185, A0A6N7LD13)
  (2R)-2,3-dihydroxy-3-methylbutanoate = 3-methyl-2-oxobutanoate + H2O [RHEA:24809]
  (2R,3R)-2,3-dihydroxy-3-methylpentanoate = (S)-3-methyl-2-oxopentanoate + H2O [RHEA:27694]
Step 4 of 4: branched-chain-amino-acid transaminase (EC 2.6.1.42). Genes: ilvE (GHK62_22370, A0A6N7LHP1)
  L-valine + 2-oxoglutarate = 3-methyl-2-oxobutanoate + L-glutamate [RHEA:24813]
  L-leucine + 2-oxoglutarate = 4-methyl-2-oxopentanoate + L-glutamate [RHEA:18321]
  L-isoleucine + 2-oxoglutarate = (S)-3-methyl-2-oxopentanoate + L-glutamate [RHEA:24801]
